Lipoprotein biosynthesis (signal peptide cleavage) in Alicycliphilus denitrificans K601

Class: Protein modification. Proteins placed by automatic annotation (unreviewed entries).

Other members. Genes: lspA (Alide2_1819, F4G5M8), lspA (Alide2_3722, F4GE85)
